Organism: Marchantia polymorpha
Source: MapMan bin assignment (PLAZA 5.0)

Genes assigned to this bin (1):
- Mapoly0022s0120

MapMan bin: Vesicle trafficking > post-Golgi trafficking > vesicle tethering > HOPS/CORVET tethering complexes > component VPS11
Identifier: 22.3.4.9.1
Parent bin: Vesicle trafficking > post-Golgi trafficking > vesicle tethering > HOPS/CORVET tethering complexes
